Coenzyme F0 biosynthesis in Halococcoides cellulosivorans

Class: Cofactor biosynthesis. Proteins placed by automatic annotation (unreviewed entries).

Member: 7,8-didemethyl-8-hydroxy-5-deazariboflavin synthase (EC 4.3.1.32). Genes: cofG (HARCEL1_07480, A0A2R4X199)
  5-amino-5-(4-hydroxybenzyl)-6-(D-ribitylimino)-5,6-dihydrouracil + S-adenosyl-L-methionine = 7,8-didemethyl-8-hydroxy-5-deazariboflavin + 5'-deoxyadenosine + L-methionine + NH4(+) + H(+) [RHEA:55204]
